Organism: Oxynema aestuarii AP17. Proteins placed by automatic annotation (unreviewed entries).

Member: acyl phosphate:glycerol-3-phosphate acyltransferase (EC 2.3.1.275). Genes: plsY (HCG48_23955, A0A6H1U4I2)
  an acyl phosphate + sn-glycerol 3-phosphate = a 1-acyl-sn-glycero-3-phosphate + phosphate [RHEA:34075]
Member: phosphate acyltransferase (EC 2.3.1.274). Genes: plsX (HCG48_03280, A0A6H1TT49)
  a fatty acyl-[ACP] + phosphate = an acyl phosphate + holo-[ACP] [RHEA:42292]

Pathway: phospholipid metabolism (lipid metabolism) in Oxynema aestuarii AP17.
